Gluconeogenesis in Alkalicoccus daliensis

Class: Carbohydrate biosynthesis. Proteins placed by automatic annotation (unreviewed entries).

Member: fructose-bisphosphatase (EC 3.1.3.11). Genes: fbp (SAMN04488053_11537, A0A1H0JZ03)
  beta-D-fructose 1,6-bisphosphate + H2O = beta-D-fructose 6-phosphate + phosphate [RHEA:11064]
Member: glucose-6-phosphate isomerase (EC 5.3.1.9). Genes: pgi (SAMN04488053_10727, A0A1H0GUA5)
  alpha-D-glucose 6-phosphate = beta-D-fructose 6-phosphate [RHEA:11816]
Member: triose-phosphate isomerase (EC 5.3.1.1). Genes: tpiA (SAMN04488053_11315, A0A1H0JB70)
  D-glyceraldehyde 3-phosphate = dihydroxyacetone phosphate [RHEA:18585]
Member: phosphoenolpyruvate carboxykinase (ATP) (EC 4.1.1.49). Genes: pckA (SAMN04488053_10882, A0A1H0HFG0)
  oxaloacetate + ATP = phosphoenolpyruvate + ADP + CO2 [RHEA:18617]
Member: L-serine ammonia-lyase (EC 4.3.1.17). Genes: SAMN04488053_101297 (A0A1H0A015)
  L-serine = pyruvate + NH4(+) [RHEA:19169]
